Glycerol degradation via glycerol kinase pathway in Carassius auratus

Class: Polyol metabolism. Proteins placed by automatic annotation (unreviewed entries).

Other members. Genes: LOC113044359 (A0A6P6JK22), gk5 (A0A6P6JSK1), LOC113105519 (A0A6P6PLC9), LOC113115471 (A0A6P6QZY3)
